A KEGG organism pathway
Organism: Enterococcus hirae (Prokaryotes > Bacteria > Bacilli > Enterococcus)
The steps and any description are KEGG's general ones. This genome's genes are matched to them by orthology.

[Reaction sequence 1]
1. Pantothenate => D-4'-Phosphopantothenate. ATP + Pantothenate <=> ADP + D-4'-Phosphopantothenate (R03018, EC 2.7.1.33). Catalysed by type I pantothenate kinase: EHR_04740.
2. D-4'-Phosphopantothenate => (R)-4'-Phosphopantothenoyl-L-cysteine. CTP + D-4'-Phosphopantothenate + L-Cysteine <=> CMP + Diphosphate + (R)-4'-Phosphopantothenoyl-L-cysteine (R04231, EC 6.3.2.5). Catalysed by phosphopantothenate---cysteine ligase (CTP): EHR_01135.
3. (R)-4'-Phosphopantothenoyl-L-cysteine => Pantetheine 4'-phosphate. (R)-4'-Phosphopantothenoyl-L-cysteine <=> Pantetheine 4'-phosphate + CO2 (R03269, EC 4.1.1.36). Catalysed by phosphopantothenoylcysteine decarboxylase: EHR_01140.
4. Pantetheine 4'-phosphate <=> Dephospho-CoA. ATP + Pantetheine 4'-phosphate <=> Diphosphate + Dephospho-CoA (R03035, EC 2.7.7.3). Catalysed by pantetheine-phosphate adenylyltransferase: EHR_12765.
5. Dephospho-CoA => CoA. ATP + Dephospho-CoA <=> ADP + CoA (R00130, EC 2.7.1.24). Catalysed by dephospho-CoA kinase: EHR_11075.

[Further reactions]
* 2-Dehydropantoate <=> (R)-Pantoate. (R)-Pantoate + NADP+ <=> 2-Dehydropantoate + NADPH + H+ (R02472, EC 1.1.1.169). Catalysed by 2-dehydropantoate 2-reductase: EHR_06495.
* L-Valine <=> 3-Methyl-2-oxobutanoic acid. L-Valine + 2-Oxoglutarate <=> 3-Methyl-2-oxobutanoic acid + L-Glutamate (R01214, EC 2.6.1.42). Catalysed by branched-chain amino acid aminotransferase: EHR_12430.
* CoA + Apo-[acyl-carrier protein] => Acyl-carrier protein + Adenosine 3',5'-bisphosphate. CoA + Apo-[acyl-carrier protein] <=> Adenosine 3',5'-bisphosphate + Acyl-carrier protein (R01625, EC 2.7.8.7). Catalysed by holo-[acyl-carrier protein] synthase: EHR_03900.
* Pantetheine => Pantetheine 4'-phosphate. ATP + Pantetheine <=> ADP + Pantetheine 4'-phosphate (R02971, EC 2.7.1.33). Catalysed by type I pantothenate kinase: EHR_04740.
* N-((R)-Pantothenoyl)-L-cysteine => (R)-4'-Phosphopantothenoyl-L-cysteine. ATP + N-((R)-Pantothenoyl)-L-cysteine <=> ADP + (R)-4'-Phosphopantothenoyl-L-cysteine (R04391, EC 2.7.1.33). Catalysed by type I pantothenate kinase: EHR_04740.

Name of this pathway: Pantothenate and CoA biosynthesis - Enterococcus hirae
KEGG pathway ehr00770
Class: Metabolism > Metabolism of cofactors and vitamins

[Modules complete in this genome]
* Coenzyme A biosynthesis, pantothenate => CoA (M00120)
